Pathway: Histidine metabolism - Pseudogemmatithrix spongiicola
KEGG pathway pspc00340
Organism: Pseudogemmatithrix spongiicola (Prokaryotes > Bacteria > Gemmatimonadota > Pseudogemmatithrix)
Derived from the reference map by orthology, which does not show that the pathway is active here.
Only part of this genome's gene assignments is listed here.
Class: Metabolism > Amino acid metabolism

Histidine biosynthesis, PRPP => histidine (module M00026, complete in this genome):
(1) 5-Phospho-alpha-D-ribose 1-diphosphate <=> 1-(5-Phospho-D-ribosyl)-ATP. 1-(5-Phospho-D-ribosyl)-ATP + Diphosphate <=> ATP + 5-Phospho-alpha-D-ribose 1-diphosphate (R01071, EC 2.4.2.17). Catalysed by ATP phosphoribosyltransferase: hisG (Strain318_000048).
(2) 1-(5-Phospho-D-ribosyl)-ATP => Phosphoribosyl-AMP. 1-(5-Phospho-D-ribosyl)-ATP + H2O <=> Phosphoribosyl-AMP + Diphosphate (R04035, EC 3.6.1.31). Catalysed by phosphoribosyl-AMP cyclohydrolase / phosphoribosyl-ATP pyrophosphohydrolase: hisIE (Strain318_000040).
(3) Phosphoribosyl-AMP => 5-(5-Phospho-D-ribosylaminoformimino)-1-(5-phosphoribosyl)-imidazole-4-carboxamide. Phosphoribosyl-AMP + H2O <=> 5-(5-Phospho-D-ribosylaminoformimino)-1-(5-phosphoribosyl)-imidazole-4-carboxamide (R04037, EC 3.5.4.19). Catalysed by phosphoribosyl-AMP cyclohydrolase / phosphoribosyl-ATP pyrophosphohydrolase: hisIE.
(4) 5-(5-Phospho-D-ribosylaminoformimino)-1-(5-phosphoribosyl)-imidazole-4-carboxamide => N-(5'-Phospho-D-1'-ribulosylformimino)-5-amino-1-(5''-phospho-D-ribosyl)-4-imidazolecarboxamide. Reaction R04640.
(5) N-(5'-Phospho-D-1'-ribulosylformimino)-5-amino-1-(5''-phospho-D-ribosyl)-4-imidazolecarboxamide => D-erythro-1-(Imidazol-4-yl)glycerol 3-phosphate. N-(5'-Phospho-D-1'-ribulosylformimino)-5-amino-1-(5''-phospho-D-ribosyl)-4-imidazolecarboxamide + L-Glutamine <=> D-erythro-1-(Imidazol-4-yl)glycerol 3-phosphate + 1-(5'-Phosphoribosyl)-5-amino-4-imidazolecarboxamide + L-Glutamate (R04558, EC 4.3.2.10). Catalysed by imidazole glycerol-phosphate synthase subunit HisF: hisF (Strain318_000042); imidazole glycerol-phosphate synthase subunit HisH: hisH (Strain318_000045).
(6) D-erythro-1-(Imidazol-4-yl)glycerol 3-phosphate => 3-(Imidazol-4-yl)-2-oxopropyl phosphate. Reaction R03457.
(7) 3-(Imidazol-4-yl)-2-oxopropyl phosphate <=> L-Histidinol phosphate. Reaction R03243.
(8) L-Histidinol phosphate => L-Histidinol. Reaction R03013.
(9) L-Histidinol => L-Histidinal. L-Histidinol + NAD+ <=> L-Histidinal + NADH + H+ (R03012, EC 1.1.1.23). Catalysed by histidinol dehydrogenase: hisD (Strain318_000047).
(10) L-Histidinal => L-Histidine. L-Histidinal + H2O + NAD+ <=> L-Histidine + NADH + H+ (R01163, EC 1.1.1.23). Catalysed by histidinol dehydrogenase: hisD.

Histidine degradation, histidine => N-formiminoglutamate => glutamate (module M00045, complete in this genome):
(1) L-Histidine => Urocanate. L-Histidine <=> Urocanate + Ammonia (R01168, EC 4.3.1.3). Catalysed by histidine ammonia-lyase: hutH (Strain318_001805).
(2) Urocanate => 4-Imidazolone-5-propanoate. 4-Imidazolone-5-propanoate <=> Urocanate + H2O (R02914, EC 4.2.1.49). Catalysed by urocanate hydratase: hutU (Strain318_001804).
(3) 4-Imidazolone-5-propanoate => N-Formimino-L-glutamate. 4-Imidazolone-5-propanoate + H2O <=> N-Formimino-L-glutamate (R02288, EC 3.5.2.7). Catalysed by imidazolonepropionase: hutI (Strain318_001802).
(4) N-Formimino-L-glutamate => N-Formyl-L-glutamate. Reaction R02286.
(5) N-Formyl-L-glutamate => L-Glutamate. Reaction R00525.
Alternative to steps 4-5: N-Formimino-L-glutamate <=> L-Glutamate. 5-Formiminotetrahydrofolate + L-Glutamate <=> Tetrahydrofolate + N-Formimino-L-glutamate (R02287, EC 2.1.2.5). Catalysed by glutamate formiminotransferase / 5-formyltetrahydrofolate cyclo-ligase: ftcD (Strain318_000738).

Further reactions:
Imidazole-4-acetaldehyde => Imidazole-4-acetate. Imidazole-4-acetaldehyde + NAD+ + H2O <=> Imidazole-4-acetate + NADH + H+ (R04065, EC 1.2.1.3). Catalysed by aldehyde dehydrogenase (NAD+): Strain318_001290.

Modules complete in this genome:
Histidine biosynthesis, PRPP => histidine (M00026)
Histidine degradation, histidine => N-formiminoglutamate => glutamate (M00045)
